Streptomycin biosynthesis - Leptothrix cholodnii
KEGG pathway lch00521
Organism: Leptothrix cholodnii (Prokaryotes > Bacteria > Betaproteobacteria > Leptothrix)
Derived from the reference map by orthology, which does not show that the pathway is active here.
Class: Metabolism > Biosynthesis of other secondary metabolites

Streptomycin is an aminocyclitol-aminoglycoside antibiotic produced by Streptomyces griseus. Streptomycin consists of aminocyclitol (streptidine), 6-deoxyhexose (streptose), and N-methyl-L-glucosamine moieties, which are formed by independent biosynthetic pathways. All of the moieties are derived from D-glucose. The streptidine moiety is synthesized via myo-inositol, which is then oxidized at C-1 and transaminated to give scyllo-inosamine. After phosphorylation, the compound is transamidinated by arginine. The same procedure is repeated at the C-3 position. The streptose moiety is made from D-glucose via a dTDP-glucose pathway. The exact biosynthetic route for the N-methyl-L-glucosamine moiety is unknown, though the biosynthetic gene cluster have been proposed.

dTDP-L-Rha biosynthesis, Glc-1P => dTDP-L-Rha (module M00793, complete in this genome)
1) D-Glucose 1-phosphate => dTDP-glucose. dTTP + D-Glucose 1-phosphate <=> Diphosphate + dTDP-glucose (R02328, EC 2.7.7.24). Catalysed by glucose-1-phosphate thymidylyltransferase: Lcho_0621.
2) dTDP-glucose => dTDP-4-oxo-6-deoxy-D-glucose. dTDP-glucose <=> dTDP-4-oxo-6-deoxy-D-glucose + H2O (R06513, EC 4.2.1.46). Catalysed by dTDP-glucose 4,6-dehydratase: Lcho_0619.
3) dTDP-4-oxo-6-deoxy-D-glucose <=> dTDP-4-dehydro-beta-L-rhamnose (R06514, EC 5.1.3.13). Catalysed by dTDP-4-dehydrorhamnose 3,5-epimerase: Lcho_0622.
4) dTDP-4-dehydro-beta-L-rhamnose => dTDP-L-rhamnose. dTDP-L-rhamnose + NADP+ <=> dTDP-4-dehydro-beta-L-rhamnose + NADPH + H+ (R02777, EC 1.1.1.133). Catalysed by dTDP-4-dehydrorhamnose reductase: Lcho_0620.

Further reactions
D-Glucose 1-phosphate <=> D-Glucose 6-phosphate (R08639, EC 5.4.2.2). Catalysed by phosphoglucomutase: Lcho_1888.
1D-myo-Inositol 3-phosphate => myo-Inositol. 1D-myo-Inositol 3-phosphate + H2O <=> myo-Inositol + Orthophosphate (R01187, EC 3.1.3.25). Catalysed by myo-inositol-1(or 4)-monophosphatase: Lcho_1218, Lcho_4316.
myo-Inositol => 2,4,6/3,5-Pentahydroxycyclohexanone. myo-Inositol + NAD+ <=> 2,4,6/3,5-Pentahydroxycyclohexanone + NADH + H+ (R01183, EC 1.1.1.18). Catalysed by myo-inositol 2-dehydrogenase / D-chiro-inositol 1-dehydrogenase: Lcho_0840, Lcho_2412, Lcho_3282, Lcho_3283.
D-Glucose => D-Glucose 6-phosphate. ATP + D-Glucose <=> ADP + D-Glucose 6-phosphate (R00299, EC 2.7.1.2). Catalysed by glucokinase: Lcho_1691, Lcho_3330.

Compounds on the reference map, across all species
D-Glucose; D-Glucose 6-phosphate; D-Glucose 1-phosphate; myo-Inositol; Streptomycin; dTDP-4-dehydro-beta-L-rhamnose; 2,4,6/3,5-Pentahydroxycyclohexanone; dTDP-glucose; Streptidine 6-phosphate; Streptomycin 6-phosphate; 1-Amino-1-deoxy-scyllo-inositol; Dihydrostreptomycin 6-phosphate; 1-Amino-1-deoxy-scyllo-inositol 4-phosphate; 1-Guanidino-1-deoxy-scyllo-inositol 4-phosphate; 1D-1-Guanidino-3-amino-1,3-dideoxy-scyllo-inositol; dTDP-L-rhamnose; dTDP-L-dihydrostreptose; 1D-myo-Inositol 3-phosphate; 1-Guanidino-1-deoxy-scyllo-inositol; 1D-1-Guanidino-1-deoxy-3-dehydro-scyllo-inositol; O-(1->4)-alpha-L-Dihydrostreptosyl-streptidine 6-phosphate; NDP-N-methyl-L-glucosamine; N1-Amidinostreptamine 6-phosphate; dTDP-4-oxo-6-deoxy-D-glucose

Modules complete in this genome
dTDP-L-Rha biosynthesis, Glc-1P => dTDP-L-Rha (M00793)

Related pathways
Polyketide sugar unit biosynthesis
